Predicted complex DDX42-H2AJ-ORC6
Organism: Homo sapiens
Complex Portal accession: CPX-16016

Components:
1. DDX42 (ATP-dependent RNA helicase DDX42, UniProt Q86XP3)
2. H2AJ (Histone H2A.J, UniProt Q9BTM1)
3. ORC6 (Origin recognition complex subunit 6, UniProt Q9Y5N6)

hu.MAP: huMAP3_07377.1
Evidence: machine learning method evidence used in automatic assertion (ECO:0008004)